Protoheme biosynthesis in Bacillus mesophilum

Class: Porphyrin-containing compound metabolism. Proteins placed by automatic annotation (unreviewed entries).

Member: coproporphyrinogen III oxidase (coproporphyrin-forming) (EC 1.3.3.15). Genes: hemY (F7732_17210, A0A7V7RJD8), hemG (F7732_15185, A0A7V7UX54)
  coproporphyrinogen III + 3 O2 = coproporphyrin III + 3 H2O2 [RHEA:43436]
Member: coproporphyrin ferrochelatase (EC 4.99.1.9). Genes: hemH (F7732_17215, A0A7V7RJH4)
  Fe-coproporphyrin III + 2 H(+) = coproporphyrin III + Fe(2+) [RHEA:49572]
